Betaine biosynthesis via choline pathway in Pseudomonas trivialis

Class: Amine and polyamine biosynthesis. Proteins placed by automatic annotation (unreviewed entries).

Sub-pathway: betaine from betaine aldehyde
Step 1 of 1: betaine-aldehyde dehydrogenase (EC 1.2.1.8); choline dehydrogenase (EC 1.1.99.1). Genes: betA (AA957_16620, A0A0H5A9E7)
  betaine aldehyde + NAD(+) + H2O = glycine betaine + NADH + 2 H(+) [RHEA:15305]
  choline + A = betaine aldehyde + AH2 [RHEA:17433]
Step 1 of 1: betaine-aldehyde dehydrogenase (EC 1.2.1.8). Genes: betB (AA957_16625, A0A0H5ADF7)
  betaine aldehyde + NAD(+) + H2O = glycine betaine + NADH + 2 H(+) [RHEA:15305]
  betaine aldehyde + NADP(+) + H2O = glycine betaine + NADPH + 2 H(+) [RHEA:30067]

Not placed at a step:
Other members. Genes: betI (AA957_16630, A0A0H5A9L9)
